NAD metabolism in Lactobacillus taiwanensis DSM 21401
Subsystem of AGORA2 Lactobacillus taiwanensis DSM 21401, a genome-scale metabolic model of Lactobacillus taiwanensis DSM 21401, version 2.01. It holds 7 reactions and 5 genes.
Reactions are grouped by the subsystem they have in other AGORA2 strains.

1. NAD Kinase, EC 2.7.1.23
   ATP + Nicotinamide adenine dinucleotide → ADP + proton + Nicotinamide adenine dinucleotide phosphate  (cytoplasm)
   Genes: FD18_RS09140
   Rhea 18632; KEGG R00104; MetaNetX MNXR101882

2. NAD kinase (dTTP), EC 2.7.1.23
   dTTP + Nicotinamide adenine dinucleotide → dTDP + proton + Nicotinamide adenine dinucleotide phosphate  (cytoplasm)
   Genes: FD18_RS09140
   MetaNetX MNXR94325

3. nicotinamidase, EC 3.5.1.19
   Water + Nicotinamide → Nicotinate + Ammonium  (cytoplasm)
   Genes: FD18_RS06495
   MetaNetX MNXR83458

4. NAPRTase, EC 2.4.2.11
   proton + Nicotinate + 5-Phospho-alpha-D-ribose 1-diphosphate → Nicotinate D-ribonucleotide + Diphosphate  (cytoplasm)
   Genes: FD18_RS04165
   MetaNetX MNXR101910

5. Nicotinate-Nucleotide Adenylyltransferase, EC 2.7.7.1, 2.7.7.18
   ATP + proton + Nicotinate D-ribonucleotide → Deamino-NAD+ + Diphosphate  (cytoplasm)
   Genes: FD18_RS03980
   Rhea 22863; KEGG R03005; MetaNetX MNXR101978

6. NAD synthase (nh3), EC 6.3.1.5, 6.3.5.1
   ATP + Deamino-NAD+ + Ammonium → AMP + proton + Nicotinamide adenine dinucleotide + Diphosphate  (cytoplasm)
   Genes: FD18_RS04170
   Rhea 21191; KEGG R00189; MetaNetX MNXR101897

7. Nicotinate-nucleotide dimethylbenzimidazole phosphoribosyltransferase, EC 2.4.2.21
   5,6-Dimethylbenzimidazole + Nicotinate D-ribonucleotide → N1-(5-Phospho-alpha-D-ribosyl)-5,6-dimethylbenzimidazole + proton + Nicotinate  (cytoplasm)
   MetaNetX MNXR3837